Organism: Chelonoidis abingdonii. Proteins placed by automatic annotation (unreviewed entries).

Member: aminocarboxymuconate-semialdehyde decarboxylase (EC 4.1.1.45). Genes: ACMSD (A0A8C0ITJ4)
  (2Z,4Z)-2-amino-3-carboxymuconate 6-semialdehyde + H(+) = 2-aminomuconate 6-semialdehyde + CO2 [RHEA:16557]

Pathway: quinolate metabolism (secondary metabolite metabolism) in Chelonoidis abingdonii.
